# Chloroalkane and chloroalkene degradation - Comamonas resistens
KEGG pathway crj00625
Organism: Comamonas resistens (Prokaryotes > Bacteria > Betaproteobacteria > Comamonas)
The steps and any description are KEGG's general ones. This genome's genes are matched to them by orthology.
Class: Metabolism > Xenobiotics biodegradation and metabolism

## Reactions
- Chloroacetaldehyde => Chloroacetic acid. Chloroacetaldehyde + NAD+ + H2O <=> Chloroacetic acid + NADH + H+ (R05286, EC 1.2.1.3). Catalysed by aldehyde dehydrogenase (NAD+): QMY55_01005.
- trans-3-Chloro-2-propene-1-ol => trans-3-Chloroallyl aldehyde. trans-3-Chloro-2-propene-1-ol + NAD+ <=> trans-3-Chloroallyl aldehyde + NADH + H+ (R05233, EC 1.1.1.1). Catalysed by S-(hydroxymethyl)glutathione dehydrogenase / alcohol dehydrogenase: QMY55_16700; alcohol dehydrogenase, propanol-preferring: adhP (QMY55_21090).
- trans-3-Chloroallyl aldehyde => trans-3-Chloroacrylic acid. trans-3-Chloroallyl aldehyde + H2O <=> trans-3-Chloroacrylic acid + 2 H+ (R05237, EC 1.2.1.3). Catalysed by aldehyde dehydrogenase (NAD+): QMY55_01005.
- cis-3-Chloro-2-propene-1-ol => cis-3-Chloroallyl aldehyde. cis-3-Chloro-2-propene-1-ol + NAD+ <=> cis-3-Chloroallyl aldehyde + NADH + H+ (R05234, EC 1.1.1.1). Catalysed by S-(hydroxymethyl)glutathione dehydrogenase / alcohol dehydrogenase: QMY55_16700; alcohol dehydrogenase, propanol-preferring: adhP.
- cis-3-Chloroallyl aldehyde => cis-3-Chloroacrylic acid. cis-3-Chloroallyl aldehyde + H2O <=> cis-3-Chloroacrylic acid + 2 H+ (R05238, EC 1.2.1.3). Catalysed by aldehyde dehydrogenase (NAD+): QMY55_01005.
